# Selenocompound metabolism - Petrimonas sp. IBARAKI
KEGG pathway pet00450
Organism: Petrimonas sp. IBARAKI (Prokaryotes > Bacteria > Bacteroidota > Petrimonas)
Derived from the reference map by orthology, which does not show that the pathway is active here.
Only part of this genome's gene assignments is listed here.
Class: Metabolism > Metabolism of other amino acids

## Reactions
* L-Selenocysteine => L-Alanine + Hydrogen selenide. L-Selenocysteine + Reduced acceptor <=> Hydrogen selenide + L-Alanine + Acceptor (R03599, EC 4.4.1.16). Catalysed by cysteine desulfurase / selenocysteine lyase: PEIBARAKI_4207.
* L-Selenocystathionine => Selenohomocysteine. L-Selenocystathionine + H2O <=> Selenohomocysteine + Ammonia + Pyruvate (R04941, EC 4.4.1.13). Catalysed by cysteine-S-conjugate beta-lyase: PEIBARAKI_6132.
* Selenohomocysteine => L-Selenomethionine. Selenohomocysteine + 5-Methyltetrahydropteroyltri-L-glutamate <=> L-Selenomethionine + Tetrahydropteroyltri-L-glutamate (R09365, EC 2.1.1.13). Catalysed by 5-methyltetrahydrofolate--homocysteine methyltransferase: PEIBARAKI_5068.
* L-Selenomethionine => Methaneselenol. L-Selenomethionine + H2O <=> Methaneselenol + Ammonia + 2-Oxobutanoate (R04770, EC 4.4.1.11). Catalysed by methionine-gamma-lyase: PEIBARAKI_6524.
* L-Selenomethionine => Selenomethionyl-tRNA(Met). ATP + L-Selenomethionine + tRNA(Met) <=> AMP + Diphosphate + Selenomethionyl-tRNA(Met) (R04773, EC 6.1.1.10). Catalysed by methionyl-tRNA synthetase: PEIBARAKI_6205.
* Selenite => Hydrogen selenide. Hydrogen selenide + 3 NADP+ + 3 H2O <=> Selenite + 3 NADPH + 5 H+ (R03596, EC 1.8.1.9). Catalysed by thioredoxin reductase (NADPH): PEIBARAKI_4523, PEIBARAKI_4808.
* Methylselenic acid => Methaneselenol. 2 NADPH + 2 H+ + Methylselenic acid <=> 2 NADP+ + 2 H2O + Methaneselenol (R09372, EC 1.8.1.9). Catalysed by thioredoxin reductase (NADPH): PEIBARAKI_4523, PEIBARAKI_4808.
